A KEGG organism pathway
Organism: Endozoicomonas euniceicola (Prokaryotes > Bacteria > other Gammaproteobacteria > Endozoicomonas)
Derived from the reference map by orthology, which does not show that the pathway is active here.

[Reaction sequence 1]
(1) D-Glucose 1-phosphate => dTDP-glucose. dTTP + D-Glucose 1-phosphate <=> Diphosphate + dTDP-glucose (R02328, EC 2.7.7.24). Catalysed by glucose-1-phosphate thymidylyltransferase: rfbA (NX720_11550), rfbA (NX720_00375).
(2) dTDP-glucose => dTDP-4-oxo-6-deoxy-D-glucose. dTDP-glucose <=> dTDP-4-oxo-6-deoxy-D-glucose + H2O (R06513, EC 4.2.1.46). Catalysed by dTDP-glucose 4,6-dehydratase: rfbB (NX720_11575), rfbB (NX720_00385).
(3) dTDP-4-oxo-6-deoxy-D-glucose <=> dTDP-4-dehydro-beta-L-rhamnose (R06514, EC 5.1.3.13). Catalysed by dTDP-4-dehydrorhamnose 3,5-epimerase: rfbC (NX720_11555), rfbC (NX720_00370).
(4) dTDP-4-dehydro-beta-L-rhamnose => dTDP-L-rhamnose. dTDP-L-rhamnose + NADP+ <=> dTDP-4-dehydro-beta-L-rhamnose + NADPH + H+ (R02777, EC 1.1.1.133). Catalysed by dTDP-4-dehydrorhamnose reductase: rfbD (NX720_11560), rfbD (NX720_00380), NX720_06345.

[Compounds on the reference map, across all species]
D-Glucose 1-phosphate; dTDP-4-dehydro-beta-L-rhamnose; dTDP-glucose; dTDP-6-deoxy-beta-L-talose; dTDP-L-rhamnose; dTDP-4-amino-4,6-dideoxy-D-glucose; dTDP-D-glucuronate; dTDP-3,4-dioxo-2,6-dideoxy-D-glucose; dTDP-D-fucose; dTDP-4-dimethylamino-4,6-dideoxy-5-C-methyl-D-allose; dTDP-4-oxo-5-C-methyl-L-rhamnose; dTDP-4-amino-4,6-dideoxy-5-C-methyl-D-allose; dTDP-4-oxo-6-deoxy-D-glucose; dTDP-3-oxo-6-deoxy-D-glucose; dTDP-3-oxo-4,6-dideoxy-D-glucose; dTDP-3-amino-3,4,6-trideoxy-D-glucose; dTDP-D-desosamine; dTDP-6-deoxy-D-allose; dTDP-3-methyl-4-oxo-2,6-dideoxy-L-allose; dTDP-L-mycarose; Maltol; dTDP-L-megosamine; dTDP-L-olivose; dTDP-L-oleandrose; dTDP-4-oxo-2,6-dideoxy-D-glucose; dTDP-3-amino-3,6-dideoxy-D-glucose; dTDP-4-oxo-6-deoxy-D-allose; dTDP-4-oxo-2,6-dideoxy-L-mannose; dTDP-4-oxo-2,6-dideoxy-D-allose; dTDP-D-mycaminose; dTDP-3-amino-2,3,6-trideoxy-4-keto-D-glucose; dTDP-5-dimethyl-L-lyxose; dTDP-3-oxo-2,6-dideoxy-D-glucose; dTDP-2,6-dideoxy-D-kanosamine; dTDP-D-angolosamine; dTDP-4-oxo-2,3,6-trideoxy-D-glucose; dTDP-4-amino-2,3,4,6-tetradeoxy-D-glucose; dTDP-D-forosamine; dTDP-3-methyl-4-oxo-2,6-dideoxy-D-glucose; dTDP-3-amino-3,6-dideoxy-alpha-D-galactopyranose; dTDP-3-dimethylamino-3,6-dideoxy-alpha-D-galactopyranose; dTDP-3-dehydro-6-deoxy-alpha-D-galactopyranose; dTDP-3-acetamido-3,6-dideoxy-alpha-D-galactopyranose; dTDP-alpha-D-fucofuranose; dTDP-3-O-methyl-4-oxo-2,6-dideoxy-L-mannose; dTDP-3-N,N-dimethylamino-2,3,6-trideoxy-4-keto-D-glucose; dTDP-3-N,N-dimethylamino-4-oxo-2,3,6-trideoxy-L-allose; dTDP-4-hydroxyamino-4,6-dideoxy-alpha-D-glucose; dTDP-4-deoxy-4-thio-alpha-D-digitoxose; dTDP-3-O-methyl-beta-L-rhamnose; dTDP-4-oxo-alpha-D-xylose; dTDP-4-oxo-2-deoxy-alpha-D-pentos-2-ene; dTDP-4-oxo-2-deoxy-beta-L-xylose; dTDP-4-amino-2,4-dideoxy-beta-L-xylose; dTDP-4-methylamino-2,4-dideoxy-beta-L-xylose; dTDP-4-ethylamino-3-O-methyl-2,4-dideoxy-L-threo-pentopyranose; dTDP-3-methyl-4-oxo-alpha-D-ribopyranose; dTDP-madurosamine

The pathway described above: Polyketide sugar unit biosynthesis - Endozoicomonas euniceicola
KEGG pathway eei00523
Class: Metabolism > Metabolism of terpenoids and polyketides

[Modules complete in this genome]
  dTDP-L-Rha biosynthesis, Glc-1P => dTDP-L-Rha (M00793)

[Related pathways]
  Novobiocin biosynthesis; Amino sugar and nucleotide sugar metabolism; Streptomycin biosynthesis
